Pathway: Purine metabolism - Caldithrix abyssi
KEGG pathway caby00230
Organism: Caldithrix abyssi (Prokaryotes > Bacteria > Calditrichota > Caldithrix)
Derived from the reference map by orthology, which does not show that the pathway is active here.
Class: Metabolism > Nucleotide metabolism

## Adenine ribonucleotide degradation, AMP => Urate (module M00958, complete in this genome)
(1) AMP => IMP. Reaction R00181. No gene is listed for this step.
(2) IMP => Inosine. IMP + H2O <=> Inosine + Orthophosphate (R01126, EC 3.1.3.5). Catalysed by 5'/3'-nucleotidase: surE (Cabys_198).
(3) From the substrate of step 1: AMP => Adenosine. AMP + H2O <=> Adenosine + Orthophosphate (R00183, EC 3.1.3.5). Catalysed by 5'/3'-nucleotidase: surE.
(4) Adenosine => Inosine. Adenosine + H2O <=> Inosine + Ammonia (R01560, EC 3.5.4.4). Catalysed by purine-nucleoside/S-methyl-5'-thioadenosine phosphorylase / adenosine deaminase: Cabys_754.
(5) Inosine <=> Hypoxanthine. Inosine + Orthophosphate <=> Hypoxanthine + alpha-D-Ribose 1-phosphate (R01863, EC 2.4.2.1). Catalysed by purine-nucleoside phosphorylase: Cabys_143, Cabys_1618; purine-nucleoside/S-methyl-5'-thioadenosine phosphorylase / adenosine deaminase: Cabys_754.
(6) Hypoxanthine => Xanthine. Hypoxanthine + NAD+ + H2O <=> Xanthine + NADH + H+ (R01768, EC 1.17.1.4). Catalysed by xanthine dehydrogenase YagR molybdenum-binding subunit: yagR (Cabys_4031); xanthine dehydrogenase YagS FAD-binding subunit: yagS (Cabys_4030); xanthine dehydrogenase FAD-binding subunit: Cabys_2128; xanthine dehydrogenase YagT iron-sulfur-binding subunit: yagT (Cabys_4032).
(7) Xanthine => Urate. Xanthine + NAD+ + H2O <=> Urate + NADH + H+ (R02103, EC 1.17.1.4). Catalysed by xanthine dehydrogenase YagR molybdenum-binding subunit: yagR; xanthine dehydrogenase YagS FAD-binding subunit: yagS; xanthine dehydrogenase FAD-binding subunit: Cabys_2128; xanthine dehydrogenase YagT iron-sulfur-binding subunit: yagT.

## Guanine ribonucleotide biosynthesis, IMP => GDP,GTP (module M00050, complete in this genome)
(1) IMP => Xanthosine 5'-phosphate. IMP + NAD+ + H2O <=> Xanthosine 5'-phosphate + NADH + H+ (R01130, EC 1.1.1.205). Catalysed by IMP dehydrogenase: Cabys_3180.
(2) Xanthosine 5'-phosphate => GMP. ATP + Xanthosine 5'-phosphate + Ammonia <=> AMP + Diphosphate + GMP (R01230, EC 6.3.5.2). Catalysed by GMP synthase (glutamine-hydrolysing): guaA (Cabys_197), Cabys_260. Alternatively: ATP + Xanthosine 5'-phosphate + L-Glutamine + H2O <=> AMP + Diphosphate + GMP + L-Glutamate (R01231, EC 6.3.5.2). Catalysed by GMP synthase (glutamine-hydrolysing): guaA, Cabys_260.
(3) GMP <=> GDP. ATP + GMP <=> ADP + GDP (R00332, EC 2.7.4.8). Catalysed by guanylate kinase: gmk (Cabys_2781).
(4) GDP <=> GTP. ATP + GDP <=> ADP + GTP (R00330, EC 2.7.4.6). Catalysed by nucleoside-diphosphate kinase: ndk (Cabys_2198), Cabys_3465.

## Adenine ribonucleotide biosynthesis, IMP => ADP,ATP (module M00049, complete in this genome)
(1) IMP => N6-(1,2-Dicarboxyethyl)-AMP. GTP + IMP + L-Aspartate <=> GDP + Orthophosphate + N6-(1,2-Dicarboxyethyl)-AMP (R01135, EC 6.3.4.4). Catalysed by adenylosuccinate synthase: purA (Cabys_3179).
(2) N6-(1,2-Dicarboxyethyl)-AMP => AMP. N6-(1,2-Dicarboxyethyl)-AMP <=> Fumarate + AMP (R01083, EC 4.3.2.2). Catalysed by adenylosuccinate lyase: Cabys_3171.
(3) AMP <=> ADP. ATP + AMP <=> 2 ADP (R00127, EC 2.7.4.3). Catalysed by adenylate kinase: adk (Cabys_654).
(4) ADP <=> ATP. ATP + NDP <=> ADP + Nucleoside triphosphate (R00331, EC 2.7.4.6). Catalysed by nucleoside-diphosphate kinase: ndk, Cabys_3465.

## De novo purine biosynthesis, PRPP + glutamine => IMP (module M00048, partly present)
(1) 5-Phospho-alpha-D-ribose 1-diphosphate + L-Glutamine => 5-Phosphoribosylamine. 5-Phosphoribosylamine + Diphosphate + L-Glutamate <=> L-Glutamine + 5-Phospho-alpha-D-ribose 1-diphosphate + H2O (R01072, EC 2.4.2.14). Catalysed by amidophosphoribosyltransferase: purF (Cabys_3168).
(2) 5-Phosphoribosylamine => 5'-Phosphoribosylglycinamide. ATP + 5-Phosphoribosylamine + Glycine <=> ADP + Orthophosphate + 5'-Phosphoribosylglycinamide (R04144, EC 6.3.4.13). Catalysed by phosphoribosylamine---glycine ligase: purD (Cabys_3170); fusion protein PurCD: purC (Cabys_3172).
(3) 5'-Phosphoribosylglycinamide => 5'-Phosphoribosyl-N-formylglycinamide. 10-Formyltetrahydrofolate + 5'-Phosphoribosylglycinamide <=> Tetrahydrofolate + 5'-Phosphoribosyl-N-formylglycinamide (R04325, EC 2.1.2.2). Catalysed by phosphoribosylglycinamide formyltransferase 1: purN (Cabys_3169).
(4) 5'-Phosphoribosyl-N-formylglycinamide => 2-(Formamido)-N1-(5'-phosphoribosyl)acetamidine. ATP + 5'-Phosphoribosyl-N-formylglycinamide + L-Glutamine + H2O <=> ADP + Orthophosphate + 2-(Formamido)-N1-(5'-phosphoribosyl)acetamidine + L-Glutamate (R04463, EC 6.3.5.3). Catalysed by phosphoribosylformylglycinamidine synthase subunit PurQ / glutaminase: Cabys_3175; phosphoribosylformylglycinamidine synthase subunit PurSL: purL (Cabys_3177).
(5) 2-(Formamido)-N1-(5'-phosphoribosyl)acetamidine => Aminoimidazole ribotide. ATP + 2-(Formamido)-N1-(5'-phosphoribosyl)acetamidine <=> ADP + Orthophosphate + Aminoimidazole ribotide (R04208, EC 6.3.3.1). Catalysed by phosphoribosylformylglycinamidine cyclo-ligase: Cabys_3178.
(6) Aminoimidazole ribotide => 5-Carboxyamino-1-(5-phospho-D-ribosyl)imidazole. Reaction R07404. No gene is listed for this step.
(7) 5-Carboxyamino-1-(5-phospho-D-ribosyl)imidazole <=> 1-(5-Phospho-D-ribosyl)-5-amino-4-imidazolecarboxylate. Reaction R07405. No gene is listed for this step.
(8) 1-(5-Phospho-D-ribosyl)-5-amino-4-imidazolecarboxylate <=> 1-(5'-Phosphoribosyl)-5-amino-4-(N-succinocarboxamide)-imidazole. ATP + 1-(5-Phospho-D-ribosyl)-5-amino-4-imidazolecarboxylate + L-Aspartate <=> ADP + Orthophosphate + 1-(5'-Phosphoribosyl)-5-amino-4-(N-succinocarboxamide)-imidazole (R04591, EC 6.3.2.6). Catalysed by fusion protein PurCD: purC.
(9) 1-(5'-Phosphoribosyl)-5-amino-4-(N-succinocarboxamide)-imidazole <=> 1-(5'-Phosphoribosyl)-5-amino-4-imidazolecarboxamide. 1-(5'-Phosphoribosyl)-5-amino-4-(N-succinocarboxamide)-imidazole <=> Fumarate + 1-(5'-Phosphoribosyl)-5-amino-4-imidazolecarboxamide (R04559, EC 4.3.2.2). Catalysed by adenylosuccinate lyase: Cabys_3171.
(10) 1-(5'-Phosphoribosyl)-5-amino-4-imidazolecarboxamide => 1-(5'-Phosphoribosyl)-5-formamido-4-imidazolecarboxamide. 10-Formyltetrahydrofolate + 1-(5'-Phosphoribosyl)-5-amino-4-imidazolecarboxamide <=> Tetrahydrofolate + 1-(5'-Phosphoribosyl)-5-formamido-4-imidazolecarboxamide (R04560, EC 2.1.2.3). Catalysed by phosphoribosylaminoimidazolecarboxamide formyltransferase / IMP cyclohydrolase: purH (Cabys_3174).
(11) 1-(5'-Phosphoribosyl)-5-formamido-4-imidazolecarboxamide <=> IMP. IMP + H2O <=> 1-(5'-Phosphoribosyl)-5-formamido-4-imidazolecarboxamide (R01127, EC 3.5.4.10). Catalysed by phosphoribosylaminoimidazolecarboxamide formyltransferase / IMP cyclohydrolase: purH.

## Deoxyribonucleotide biosynthesis, ADP/GDP/CDP/UDP => dATP/dGTP/dCTP/dUTP (module M00053, partly present)
(1) ADP => dADP. dADP + Thioredoxin disulfide + H2O <=> Thioredoxin + ADP (R02017, EC 1.17.4.1). Catalysed by ribonucleoside-diphosphate reductase alpha chain: Cabys_353.
(2) dADP <=> dATP. ATP + dADP <=> ADP + dATP (R01137, EC 2.7.4.6). Catalysed by nucleoside-diphosphate kinase: ndk, Cabys_3465.
(3) New starting compound: GDP => dGDP. dGDP + Thioredoxin disulfide + H2O <=> GDP + Thioredoxin (R02019, EC 1.17.4.1). Catalysed by ribonucleoside-diphosphate reductase alpha chain: Cabys_353.
(4) dGDP <=> dGTP. ATP + dGDP <=> ADP + dGTP (R01857, EC 2.7.4.6). Catalysed by nucleoside-diphosphate kinase: ndk, Cabys_3465.
(5) New starting compound: CDP => dCDP. dCDP + Thioredoxin disulfide + H2O <=> Thioredoxin + CDP (R02024, EC 1.17.4.1). Catalysed by ribonucleoside-diphosphate reductase alpha chain: Cabys_353.
(6) dCDP => dCTP. ATP + dCDP <=> ADP + dCTP (R02326, EC 2.7.4.6). Catalysed by nucleoside-diphosphate kinase: ndk, Cabys_3465.
(7) New starting compound: UDP => dUDP. dUDP + Thioredoxin disulfide + H2O <=> Thioredoxin + UDP (R02018, EC 1.17.4.1). Catalysed by ribonucleoside-diphosphate reductase alpha chain: Cabys_353.
(8) dUDP => dUTP. ATP + dUDP <=> ADP + dUTP (R02331, EC 2.7.4.6). Catalysed by nucleoside-diphosphate kinase: ndk, Cabys_3465.

## Guanine ribonucleotide degradation, GMP => Urate (module M00959, partly present)
(1) GMP => Guanosine. GMP + H2O <=> Guanosine + Orthophosphate (R01227, EC 3.1.3.5). Catalysed by 5'/3'-nucleotidase: surE.
(2) Guanosine <=> Guanine. Guanosine + Orthophosphate <=> Guanine + alpha-D-Ribose 1-phosphate (R02147, EC 2.4.2.1). Catalysed by purine-nucleoside phosphorylase: Cabys_143, Cabys_1618; purine-nucleoside/S-methyl-5'-thioadenosine phosphorylase / adenosine deaminase: Cabys_754.
(3) Guanine => Xanthine. Reaction R01676. No gene is listed for this step.
(4) Xanthine => Urate. Reaction R02103 (yagR, yagS, Cabys_2128, yagT), as in step 7 of module M00958.

## Further reactions
- (S)-Allantoin <=> Allantoate. (S)-Allantoin + H2O <=> Allantoate (R02425, EC 3.5.2.5). Catalysed by allantoinase: Cabys_2125.
- D-Ribose 5-phosphate => 5-Phospho-alpha-D-ribose 1-diphosphate. ATP + D-Ribose 5-phosphate <=> AMP + 5-Phospho-alpha-D-ribose 1-diphosphate (R01049, EC 2.7.6.1). Catalysed by ribose-phosphate pyrophosphokinase: Cabys_4008.
- 1-(5'-Phosphoribosyl)-5-amino-4-imidazolecarboxamide <=> 5-Amino-4-imidazolecarboxyamide. 1-(5'-Phosphoribosyl)-5-amino-4-imidazolecarboxamide + Diphosphate <=> 5-Amino-4-imidazolecarboxyamide + 5-Phospho-alpha-D-ribose 1-diphosphate (R04378, EC 2.4.2.7). Catalysed by adenine phosphoribosyltransferase: apt (Cabys_2420).
- AMP => Adenine. AMP + H2O <=> Adenine + D-Ribose 5-phosphate (R00182, EC 3.2.2.4). Catalysed by AMP nucleosidase: Cabys_1543.
- Hypoxanthine => IMP. IMP + Diphosphate <=> Hypoxanthine + 5-Phospho-alpha-D-ribose 1-diphosphate (R01132, EC 2.4.2.8). Catalysed by hypoxanthine phosphoribosyltransferase: Cabys_3741.
- Adenine <=> Deoxyadenosine. Deoxyadenosine + Orthophosphate <=> Adenine + 2-Deoxy-D-ribose 1-phosphate (R02557, EC 2.4.2.1). Catalysed by purine-nucleoside phosphorylase: Cabys_143, Cabys_1618.
- Deoxyadenosine => dAMP. ATP + Deoxyadenosine <=> ADP + dAMP (R02089, EC 2.7.1.76). Catalysed by deoxyadenosine/deoxycytidine kinase: Cabys_937.
- dAMP <=> dADP. ATP + dAMP <=> ADP + dADP (R01547, EC 2.7.4.3). Catalysed by adenylate kinase: adk.
- dAMP <=> Deoxyadenosine. dAMP + H2O <=> Deoxyadenosine + Orthophosphate (R02088, EC 3.1.3.5). Catalysed by 5'/3'-nucleotidase: surE.
- Deoxyinosine <=> Hypoxanthine. Deoxyinosine + Orthophosphate <=> Hypoxanthine + 2-Deoxy-D-ribose 1-phosphate (R02748, EC 2.4.2.1). Catalysed by purine-nucleoside phosphorylase: Cabys_143, Cabys_1618.
- AMP <=> Adenine. AMP + Diphosphate <=> Adenine + 5-Phospho-alpha-D-ribose 1-diphosphate (R00190, EC 2.4.2.7). Catalysed by adenine phosphoribosyltransferase: apt.
- Adenosine <=> Adenine. Adenosine + Orthophosphate <=> Adenine + alpha-D-Ribose 1-phosphate (R01561, EC 2.4.2.1). Catalysed by purine-nucleoside phosphorylase: Cabys_143, Cabys_1618; purine-nucleoside/S-methyl-5'-thioadenosine phosphorylase / adenosine deaminase: Cabys_754.
- Xanthine => Xanthosine 5'-phosphate. Xanthosine 5'-phosphate + Diphosphate <=> Xanthine + 5-Phospho-alpha-D-ribose 1-diphosphate (R02142, EC 2.4.2.8). Catalysed by hypoxanthine phosphoribosyltransferase: Cabys_3741.
- Xanthosine 5'-phosphate => Xanthosine. Xanthosine 5'-phosphate + H2O <=> Xanthosine + Orthophosphate (R02719, EC 3.1.3.5). Catalysed by 5'/3'-nucleotidase: surE.
- Xanthosine <=> Xanthine. Xanthosine + Orthophosphate <=> Xanthine + alpha-D-Ribose 1-phosphate (R02297, EC 2.4.2.1). Catalysed by purine-nucleoside phosphorylase: Cabys_143, Cabys_1618.
- Carbamoyl phosphate => HCO3- + Ammonia. ATP + Ammonia + HCO3- <=> ADP + Carbamoyl phosphate + H2O (R00150, EC 2.7.2.2). Catalysed by carbamate kinase: Cabys_3471.
- ADP => P1,P4-Bis(5'-adenosyl)tetraphosphate. ADP + ATP <=> Orthophosphate + P1,P4-Bis(5'-adenosyl)tetraphosphate (R00126, EC 2.7.7.53). Catalysed by ATP adenylyltransferase: Cabys_336.
- ATP => ADP. ATP + H2O <=> ADP + Orthophosphate (R00086, EC 3.6.1.15). Catalysed by nucleoside-triphosphatase: Cabys_2102.
- ATP => 3',5'-Cyclic AMP. ATP <=> 3',5'-Cyclic AMP + Diphosphate (R00089, EC 4.6.1.1). Catalysed by adenylate cyclase: Cabys_147, Cabys_2059; adenylate cyclase, class 2: Cabys_116.
- Guanine => GMP. GMP + Diphosphate <=> Guanine + 5-Phospho-alpha-D-ribose 1-diphosphate (R01229, EC 2.4.2.8). Catalysed by hypoxanthine phosphoribosyltransferase: Cabys_3741.
- dGTP => dGMP. dGTP + H2O <=> dGMP + Diphosphate (R01855, EC 3.6.1.-). Catalysed by XTP/dITP diphosphohydrolase: Cabys_3845.
- dGMP <=> Deoxyguanosine. dGMP + H2O <=> Deoxyguanosine + Orthophosphate (R01968, EC 3.1.3.5). Catalysed by 5'/3'-nucleotidase: surE.
- dGMP <=> dGDP. ATP + dGMP <=> ADP + dGDP (R02090, EC 2.7.4.8). Catalysed by guanylate kinase: gmk.
- N6-Succino-2-amino-2'-deoxyadenylate => dZMP. N6-Succino-2-amino-2'-deoxyadenylate <=> dZMP + Fumarate (R12851, EC 4.3.2.2). Catalysed by adenylosuccinate lyase: Cabys_3171.
- dZMP => dZDP. dZMP + ATP <=> dZDP + ADP (R12852, EC 2.7.4.8). Catalysed by guanylate kinase: gmk.
- dZDP => dZTP. dZDP + ATP <=> dZTP + ADP (R12853, EC 2.7.4.6). Catalysed by nucleoside-diphosphate kinase: ndk, Cabys_3465.
- Deoxyguanosine <=> Guanine. Deoxyguanosine + Orthophosphate <=> Guanine + 2-Deoxy-D-ribose 1-phosphate (R01969, EC 2.4.2.1). Catalysed by purine-nucleoside phosphorylase: Cabys_143, Cabys_1618.
- dGTP => Deoxyguanosine. dGTP + H2O <=> Deoxyguanosine + Triphosphate (R01856, EC 3.1.5.1). Catalysed by dGTPase: Cabys_1241.
- GTP => Guanosine 3'-diphosphate 5'-triphosphate. ATP + GTP <=> AMP + Guanosine 3'-diphosphate 5'-triphosphate (R00429, EC 2.7.6.5). Catalysed by GTP diphosphokinase / guanosine-3',5'-bis(diphosphate) 3'-diphosphatase: Cabys_2776; GTP pyrophosphokinase: Cabys_3772.
- Guanosine 3'-diphosphate 5'-triphosphate <=> Guanosine 3',5'-bis(diphosphate). Guanosine 3'-diphosphate 5'-triphosphate + H2O <=> Guanosine 3',5'-bis(diphosphate) + Orthophosphate (R03409, EC 3.6.1.11, 3.6.1.40). Catalysed by exopolyphosphatase / guanosine-5'-triphosphate,3'-diphosphate pyrophosphatase: Cabys_2975.
- Guanosine 3',5'-bis(diphosphate) <=> GDP. Guanosine 3',5'-bis(diphosphate) + H2O <=> GDP + Diphosphate (R00336, EC 3.1.7.2). Catalysed by GTP diphosphokinase / guanosine-3',5'-bis(diphosphate) 3'-diphosphatase: Cabys_2776.
- GTP => 3',5'-Cyclic GMP. GTP <=> 3',5'-Cyclic GMP + Diphosphate (R00434, EC 4.6.1.1). Catalysed by adenylate cyclase: Cabys_147, Cabys_2059; adenylate cyclase, class 2: Cabys_116.
- ITP => IDP. ITP + H2O <=> IDP + Orthophosphate (R00719, EC 3.6.1.73). Catalysed by inosine/xanthosine triphosphatase: Cabys_2746.
- IDP <=> ITP. ATP + IDP <=> ADP + ITP (R00722, EC 2.7.4.6). Catalysed by nucleoside-diphosphate kinase: ndk, Cabys_3465.
- ITP => IMP. ITP + H2O <=> IMP + Diphosphate (R00720, EC 3.6.1.66). Catalysed by XTP/dITP diphosphohydrolase: Cabys_3845.
- alpha-D-Ribose 1-phosphate <=> D-Ribose 5-phosphate (R01057, EC 5.4.2.2, 5.4.2.7). Catalysed by phosphopentomutase: deoB (Cabys_1186); phosphomannomutase / phosphoglucomutase: Cabys_3279.
- XTP => Xanthosine 5'-phosphate. XTP + H2O <=> Xanthosine 5'-phosphate + Diphosphate (R02720, EC 3.6.1.66). Catalysed by XTP/dITP diphosphohydrolase: Cabys_3845.
- dIDP <=> dITP. ATP + dIDP <=> ADP + dITP (R03530, EC 2.7.4.6). Catalysed by nucleoside-diphosphate kinase: ndk, Cabys_3465.
- dITP => 2'-Deoxyinosine 5'-phosphate. dITP + H2O <=> 2'-Deoxyinosine 5'-phosphate + Diphosphate (R03531, EC 3.6.1.66). Catalysed by XTP/dITP diphosphohydrolase: Cabys_3845.
- 2',3'-Cyclic AMP => 3'-AMP. 2',3'-Cyclic AMP + H2O <=> 3'-AMP (R03537, EC 3.1.4.16). Catalysed by 2',3'-cyclic-nucleotide 2'-phosphodiesterase / 3'-nucleotidase: Cabys_2727.
- 3'-AMP => Adenosine. 3'-AMP + H2O <=> Adenosine + Orthophosphate (R01562, EC 3.1.3.6). Catalysed by 2',3'-cyclic-nucleotide 2'-phosphodiesterase / 3'-nucleotidase: Cabys_2727; 5'/3'-nucleotidase: surE.
- 2',3'-Cyclic GMP => Guanosine 3'-phosphate. 2',3'-Cyclic GMP + H2O <=> Guanosine 3'-phosphate (R05135, EC 3.1.4.16). Catalysed by 2',3'-cyclic-nucleotide 2'-phosphodiesterase / 3'-nucleotidase: Cabys_2727.
- Guanosine 3'-phosphate => Guanosine. Guanosine 3'-phosphate + H2O <=> Guanosine + Orthophosphate (R02148, EC 3.1.3.6). Catalysed by 2',3'-cyclic-nucleotide 2'-phosphodiesterase / 3'-nucleotidase: Cabys_2727; 5'/3'-nucleotidase: surE.
- Sulfate => Adenylyl sulfate. ATP + Sulfate <=> Diphosphate + Adenylyl sulfate (R00529, EC 2.7.7.4). Catalysed by sulfate adenylyltransferase: Cabys_3759.
- Adenylyl sulfate => 3'-Phosphoadenylyl sulfate. ATP + Adenylyl sulfate <=> ADP + 3'-Phosphoadenylyl sulfate (R00509, EC 2.7.1.25). Catalysed by adenylylsulfate kinase: cysC (Cabys_3758).
- Adenylyl sulfate => P1,P4-Bis(5'-adenosyl)tetraphosphate. Adenylyl sulfate + ATP <=> Sulfate + P1,P4-Bis(5'-adenosyl)tetraphosphate (R01618, EC 2.7.7.53). Catalysed by ATP adenylyltransferase: Cabys_336.

## Modules complete in this genome
- Adenine ribonucleotide biosynthesis, IMP => ADP,ATP (M00049)
- Guanine ribonucleotide biosynthesis, IMP => GDP,GTP (M00050)
- PRPP biosynthesis, ribose-5P => PRPP (M00005)
- Adenine ribonucleotide degradation, AMP => Urate (M00958)
